A KEGG organism pathway
Organism: Dehalococcoides mccartyi BAV1 (Prokaryotes > Bacteria > Chloroflexota > Dehalococcoides)
Derived from the reference map by orthology, which does not show that the pathway is active here.

## Reactions
* 15-cis-Phytoene => all-trans-Phytofluene. 15-cis-Phytoene + Acceptor <=> all-trans-Phytofluene + Reduced acceptor (R09692, EC 1.3.99.28, 1.3.99.29, 1.3.99.31). Catalysed by phytoene desaturase: DehaBAV1_0731.
* all-trans-Phytofluene => all-trans-zeta-Carotene. all-trans-Phytofluene + Acceptor <=> all-trans-zeta-Carotene + Reduced acceptor (R04787, EC 1.3.99.28, 1.3.99.29, 1.3.99.31). Catalysed by phytoene desaturase: DehaBAV1_0731.
* all-trans-zeta-Carotene => all-trans-Neurosporene. all-trans-zeta-Carotene + Reduced acceptor + Oxygen <=> all-trans-Neurosporene + 2 H2O + Acceptor (R04798, EC 1.3.99.26, 1.3.99.28, 1.3.99.31). Catalysed by phytoene desaturase: DehaBAV1_0731.
* all-trans-Neurosporene => Lycopene. all-trans-Neurosporene + Reduced acceptor + Oxygen <=> Lycopene + Acceptor + 2 H2O (R04800, EC 1.3.99.26, 1.3.99.31). Catalysed by phytoene desaturase: DehaBAV1_0731.

This pathway is Carotenoid biosynthesis - Dehalococcoides mccartyi BAV1.
KEGG pathway deb00906
Class: Metabolism > Metabolism of terpenoids and polyketides
